Carubv10023876m.g targets
Capsella rubella, PlantRegMap

Method: promoter scan with the factor's binding motif, no further support

Genes with the motif in their promoter (326):
Carubv10011977m.g, Carubv10024768m.g, Carubv10010500m.g, Carubv10025592m.g, Carubv10004877m.g, Carubv10001718m.g, Carubv10011624m.g, Carubv10017716m.g, Carubv10004800m.g, Carubv10019948m.g, Carubv10017200m.g, Carubv10009411m.g, Carubv10014325m.g, Carubv10020051m.g, Carubv10023651m.g, Carubv10020047m.g, Carubv10023663m.g, Carubv10011601m.g, Carubv10025500m.g, Carubv10022539m.g, Carubv10006266m.g, Carubv10000370m.g, Carubv10000664m.g, Carubv10014976m.g, Carubv10014731m.g,
Carubv10021117m.g, Carubv10022196m.g, Carubv10016299m.g, Carubv10007533m.g, Carubv10026833m.g, Carubv10023044m.g, Carubv10016366m.g, Carubv10022815m.g, Carubv10019368m.g, Carubv10013662m.g, Carubv10007601m.g, Carubv10025100m.g, Carubv10010679m.g, Carubv10009390m.g, Carubv10010975m.g, Carubv10016835m.g, Carubv10007889m.g, Carubv10000318m.g, Carubv10026079m.g, Carubv10018427m.g, Carubv10007888m.g, Carubv10014609m.g, Carubv10022240m.g, Carubv10014160m.g, Carubv10012166m.g,
Carubv10022666m.g, Carubv10013641m.g, Carubv10009639m.g, Carubv10003178m.g, Carubv10018246m.g, Carubv10026271m.g, Carubv10025451m.g, Carubv10018704m.g, Carubv10006829m.g, Carubv10006270m.g, Carubv10010715m.g, Carubv10000547m.g, Carubv10002823m.g, Carubv10022451m.g, Carubv10015295m.g, Carubv10007706m.g, Carubv10022295m.g, Carubv10017205m.g, Carubv10006368m.g, Carubv10002336m.g, Carubv10015459m.g, Carubv10023419m.g, Carubv10005909m.g, Carubv10012022m.g, Carubv10020433m.g,
Carubv10020144m.g, Carubv10012425m.g, Carubv10001566m.g, Carubv10010843m.g, Carubv10016137m.g, Carubv10002766m.g, Carubv10021919m.g, Carubv10025191m.g, Carubv10027332m.g, Carubv10000760m.g, Carubv10013783m.g, Carubv10006023m.g, Carubv10024310m.g, Carubv10017541m.g, Carubv10019884m.g, Carubv10004917m.g, Carubv10006460m.g, Carubv10011944m.g, Carubv10016200m.g, Carubv10025965m.g, Carubv10016067m.g, Carubv10005808m.g, Carubv10008773m.g, Carubv10026294m.g, Carubv10001162m.g,
Carubv10004777m.g, Carubv10007536m.g, Carubv10007420m.g, Carubv10001436m.g, Carubv10011873m.g, Carubv10026328m.g, Carubv10008955m.g, Carubv10014060m.g, Carubv10006919m.g, Carubv10013506m.g, Carubv10007877m.g, Carubv10013269m.g, Carubv10028690m.g, Carubv10020701m.g, Carubv10023447m.g, Carubv10007643m.g, Carubv10028495m.g, Carubv10003480m.g, Carubv10010791m.g, Carubv10001488m.g, Carubv10003963m.g, Carubv10020813m.g, Carubv10018878m.g, Carubv10025744m.g, Carubv10013731m.g,
Carubv10017842m.g, Carubv10017124m.g, Carubv10013507m.g, Carubv10002660m.g, Carubv10000181m.g, Carubv10028618m.g, Carubv10001721m.g, Carubv10021820m.g, Carubv10021942m.g, Carubv10014612m.g, Carubv10011280m.g, Carubv10013209m.g, Carubv10023114m.g, Carubv10010431m.g, Carubv10006487m.g, Carubv10004591m.g, Carubv10016697m.g, Carubv10014995m.g, Carubv10001043m.g, Carubv10004845m.g, Carubv10028548m.g, Carubv10026311m.g, Carubv10006912m.g, Carubv10023399m.g, Carubv10007843m.g,
Carubv10000321m.g, Carubv10000492m.g, Carubv10015918m.g, Carubv10007438m.g, Carubv10000108m.g, Carubv10000980m.g, Carubv10020468m.g, Carubv10006178m.g, Carubv10008175m.g, Carubv10016726m.g, Carubv10011731m.g, Carubv10019813m.g, Carubv10001863m.g, Carubv10024319m.g, Carubv10021591m.g, Carubv10006186m.g, Carubv10000124m.g, Carubv10020132m.g, Carubv10011543m.g, Carubv10022179m.g, Carubv10018453m.g, Carubv10025322m.g, Carubv10021209m.g, Carubv10016491m.g, Carubv10001185m.g,
Carubv10012227m.g, Carubv10012368m.g, Carubv10014108m.g, Carubv10007012m.g, Carubv10017939m.g, Carubv10022665m.g, Carubv10004355m.g, Carubv10013399m.g, Carubv10008237m.g, Carubv10021324m.g, Carubv10015341m.g, Carubv10025128m.g, Carubv10027057m.g, Carubv10019404m.g, Carubv10025097m.g, Carubv10027945m.g, Carubv10014442m.g, Carubv10010221m.g, Carubv10017051m.g, Carubv10004985m.g, Carubv10008934m.g, Carubv10014536m.g, Carubv10015850m.g, Carubv10012695m.g, Carubv10011688m.g,
Carubv10024684m.g, Carubv10016509m.g, Carubv10021007m.g, Carubv10016582m.g, Carubv10011327m.g, Carubv10012567m.g, Carubv10009732m.g, Carubv10017981m.g, Carubv10004258m.g, Carubv10006568m.g, Carubv10025046m.g, Carubv10013125m.g, Carubv10021676m.g, Carubv10004638m.g, Carubv10000271m.g, Carubv10014823m.g, Carubv10016560m.g, Carubv10016059m.g, Carubv10007172m.g, Carubv10016455m.g, Carubv10022571m.g, Carubv10023782m.g, Carubv10007953m.g, Carubv10016608m.g, Carubv10004082m.g,
Carubv10022842m.g, Carubv10003079m.g, Carubv10019149m.g, Carubv10023012m.g, Carubv10019239m.g, Carubv10022197m.g, Carubv10028280m.g, Carubv10013951m.g, Carubv10006790m.g, Carubv10020921m.g, Carubv10000014m.g, Carubv10013862m.g, Carubv10016435m.g, Carubv10023083m.g, Carubv10011188m.g, Carubv10015915m.g, Carubv10014737m.g, Carubv10002914m.g, Carubv10022335m.g, Carubv10011343m.g, Carubv10000467m.g, Carubv10002975m.g, Carubv10024190m.g, Carubv10008902m.g, Carubv10014084m.g,
Carubv10017960m.g, Carubv10017641m.g, Carubv10001234m.g, Carubv10015464m.g, Carubv10023348m.g, Carubv10017219m.g, Carubv10007411m.g, Carubv10006947m.g, Carubv10027978m.g, Carubv10020935m.g, Carubv10004832m.g, Carubv10001784m.g, Carubv10016074m.g, Carubv10006625m.g, Carubv10001365m.g, Carubv10008114m.g, Carubv10004387m.g, Carubv10013742m.g, Carubv10007361m.g, Carubv10015179m.g, Carubv10014070m.g, Carubv10000221m.g, Carubv10016187m.g, Carubv10009833m.g, Carubv10010920m.g,
Carubv10019979m.g, Carubv10027894m.g, Carubv10023475m.g, Carubv10007123m.g, Carubv10016084m.g, Carubv10016825m.g, Carubv10024892m.g, Carubv10017686m.g, Carubv10014189m.g, Carubv10010685m.g, Carubv10014509m.g, Carubv10021317m.g, Carubv10017031m.g, Carubv10006009m.g, Carubv10016830m.g, Carubv10024318m.g, Carubv10009539m.g, Carubv10014675m.g, Carubv10010495m.g, Carubv10010213m.g, Carubv10012976m.g, Carubv10002446m.g, Carubv10004061m.g, Carubv10006265m.g, Carubv10000983m.g,
Carubv10000472m.g, Carubv10027916m.g, Carubv10003673m.g, Carubv10026504m.g, Carubv10019425m.g, Carubv10021726m.g, Carubv10000423m.g, Carubv10021901m.g, Carubv10011277m.g, Carubv10003620m.g, Carubv10007305m.g, Carubv10008195m.g, Carubv10022406m.g, Carubv10016458m.g, Carubv10002763m.g, Carubv10002068m.g, Carubv10025568m.g, Carubv10013193m.g, Carubv10012891m.g, Carubv10009185m.g, Carubv10026942m.g, Carubv10011611m.g, Carubv10023540m.g, Carubv10027813m.g, Carubv10019106m.g,
Carubv10007064m.g
